MapMan bin: Carbohydrate metabolism > trehalose metabolism
Species: Coffea canephora
Database: MapMan bin assignment (PLAZA 5.0)
Identifier: 3.3
Parent bin: Carbohydrate metabolism
Child terms with annotated genes: Carbohydrate metabolism > trehalose metabolism > trehalose-6-phosphate synthase (2); Carbohydrate metabolism > trehalose metabolism > trehalose-6-phosphate phosphatase (4); Carbohydrate metabolism > trehalose metabolism > trehalase (1)

Carbohydrate metabolism > trehalose metabolism > trehalose-6-phosphate synthase (2):
Cc05_g10680 Cc09_g10130

Carbohydrate metabolism > trehalose metabolism > trehalose-6-phosphate phosphatase (4):
Cc02_g01790, Cc10_g07410, Cc07_g15380, Cc02_g04190

Carbohydrate metabolism > trehalose metabolism > trehalase (1):
- Cc08_g16500
